A KEGG organism pathway
Organism: Agrobacterium vaccinii (Prokaryotes > Bacteria > Alphaproteobacteria > Agrobacterium)
The steps and any description are KEGG's general ones. This genome's genes are matched to them by orthology.

Reaction sequence 1:
1) L-Serine <=> O-Acetyl-L-serine. L-Serine + Acetyl-CoA <=> O-Acetyl-L-serine + CoA (R00586, EC 2.3.1.30). Catalysed by serine O-acetyltransferase: cysE (HRR99_09010).
2) O-Acetyl-L-serine + Hydrogen sulfide => L-Cysteine. O-Acetyl-L-serine + Hydrogen sulfide <=> L-Cysteine + Acetate (R00897, EC 2.5.1.47). Catalysed by cysteine synthase: cysK (HRR99_01040), HRR99_05565, HRR99_18245.

Reaction sequence 2 (genes listed for only part of it):
1) L-Aspartate => 4-Phospho-L-aspartate. ATP + L-Aspartate <=> ADP + 4-Phospho-L-aspartate (R00480, EC 2.7.2.4). Catalysed by aspartate kinase: HRR99_17180.
2) 4-Phospho-L-aspartate => L-Aspartate 4-semialdehyde. L-Aspartate 4-semialdehyde + Orthophosphate + NADP+ <=> 4-Phospho-L-aspartate + NADPH + H+ (R02291, EC 1.2.1.11). Catalysed by aspartate-semialdehyde dehydrogenase: HRR99_17660.
3) L-Aspartate 4-semialdehyde <=> L-Homoserine. L-Homoserine + NAD+ <=> L-Aspartate 4-semialdehyde + NADH + H+ (R01773, EC 1.1.1.3). Catalysed by homoserine dehydrogenase: HRR99_06735. Alternatively: L-Homoserine + NADP+ <=> L-Aspartate 4-semialdehyde + NADPH + H+ (R01775, EC 1.1.1.3). Catalysed by homoserine dehydrogenase: HRR99_06735.
4) L-Homoserine <=> O-Succinyl-L-homoserine. Succinyl-CoA + L-Homoserine <=> CoA + O-Succinyl-L-homoserine (R01777, EC 2.3.1.46). Catalysed by homoserine O-succinyltransferase/O-acetyltransferase: HRR99_13805.
5) O-Succinyl-L-homoserine => L-Cystathionine. Reaction R03260. No gene is listed for this step.
6) From the product of step 3: L-Homoserine => O-Phospho-L-homoserine. Reaction R01771. No gene is listed for this step.
7) O-Phospho-L-homoserine => L-Cystathionine. Reaction R13363. No gene is listed for this step.
8) L-Cystathionine => L-Homocysteine. L-Cystathionine + H2O <=> L-Homocysteine + Ammonia + Pyruvate (R01286, EC 4.4.1.13). Catalysed by cysteine-S-conjugate beta-lyase: HRR99_06390; cysteine-S-conjugate beta-lyase: HRR99_15835.
9) L-Homocysteine => L-Methionine. 5-Methyltetrahydrofolate + L-Homocysteine <=> Tetrahydrofolate + L-Methionine (R00946, EC 2.1.1.13). Catalysed by 5-methyltetrahydrofolate--homocysteine methyltransferase: metH (HRR99_10250).

Reaction sequence 3 (genes listed for only part of it):
1) L-Methionine => S-Adenosyl-L-methionine. Orthophosphate + Diphosphate + S-Adenosyl-L-methionine <=> ATP + L-Methionine + H2O (R00177, EC 2.5.1.6). Catalysed by S-adenosylmethionine synthetase: HRR99_00210.
2) S-Adenosyl-L-methionine => S-Adenosyl-L-homocysteine. Reaction R04858. No gene is listed for this step.
3) S-Adenosyl-L-homocysteine => L-Homocysteine. S-Adenosyl-L-homocysteine + H2O <=> Adenosine + L-Homocysteine (R00192, EC 3.13.2.1). Catalysed by adenosylhomocysteinase: HRR99_14590.
4) L-Serine + L-Homocysteine => L-Cystathionine. Reaction R01290. No gene is listed for this step.

Further reactions:
5'-Methylthioadenosine => 5-Methylthio-D-ribose. 5'-Methylthioadenosine + H2O <=> Adenine + 5-Methylthio-D-ribose (R01401, EC 3.2.2.9). Catalysed by adenosylhomocysteine nucleosidase: HRR99_00985.
5'-Methylthioadenosine => S-Methyl-5-thio-D-ribose 1-phosphate. 5'-Methylthioadenosine + Orthophosphate <=> Adenine + S-Methyl-5-thio-D-ribose 1-phosphate (R01402, EC 2.4.2.28). Catalysed by purine-nucleoside/S-methyl-5'-thioadenosine phosphorylase / adenosine deaminase: pgeF (HRR99_10550).
S-Adenosyl-L-homocysteine => S-Ribosyl-L-homocysteine. S-Adenosyl-L-homocysteine + H2O <=> S-Ribosyl-L-homocysteine + Adenine (R00194, EC 3.2.2.9). Catalysed by adenosylhomocysteine nucleosidase: HRR99_00985.
Methanethiol => L-Methionine. O-Acetyl-L-homoserine + Methanethiol <=> L-Methionine + Acetate (R00651, EC 2.5.1.49). Catalysed by O-acetylhomoserine (thiol)-lyase: HRR99_05950.
L-Homoserine => O-Acetyl-L-homoserine. Acetyl-CoA + L-Homoserine <=> CoA + O-Acetyl-L-homoserine (R01776, EC 2.3.1.31). Catalysed by homoserine O-succinyltransferase/O-acetyltransferase: HRR99_13805.
O-Acetyl-L-homoserine => L-Homocysteine. O-Acetyl-L-homoserine + Hydrogen sulfide <=> L-Homocysteine + Acetate (R01287, EC 2.5.1.49). Catalysed by O-acetylhomoserine (thiol)-lyase: HRR99_05950.
O-Acetyl-L-homoserine => L-Homocysteine. O-Acetyl-L-homoserine + Thiosulfate + Thioredoxin + H+ <=> L-Homocysteine + Sulfite + Thioredoxin disulfide + Acetate (R02026). Catalysed by O-acetylhomoserine (thiol)-lyase: HRR99_05950.
2-Oxobutanoate <=> (S)-2-Aminobutanoate. (S)-2-Aminobutanoate + 2-Oxoglutarate <=> 2-Oxobutanoate + L-Glutamate (R10991, EC 2.6.1.42). Catalysed by branched-chain amino acid aminotransferase: HRR99_03670.
(S)-2-Aminobutanoate => gamma-L-Glutamyl-L-2-aminobutyrate. ATP + L-Glutamate + (S)-2-Aminobutanoate <=> ADP + Orthophosphate + gamma-L-Glutamyl-L-2-aminobutyrate (R10993, EC 6.3.2.2). Catalysed by glutamate---cysteine ligase: HRR99_02145.
O-Succinyl-L-homoserine => L-Homocysteine. O-Succinyl-L-homoserine + Hydrogen sulfide <=> L-Homocysteine + Succinate (R01288, EC 2.5.1.-). Catalysed by O-succinylhomoserine sulfhydrylase: HRR99_01400.
L-Cysteine <=> Pyruvate. L-Cysteine + H2O <=> Hydrogen sulfide + Pyruvate + Ammonia (R00782, EC 4.4.1.13, 4.4.1.28). Catalysed by cysteine-S-conjugate beta-lyase: HRR99_06390; cysteine-S-conjugate beta-lyase: HRR99_15835; L-cysteine desulfidase: HRR99_18245.
3-Sulfino-L-alanine => 3-Sulfinylpyruvate. 3-Sulfino-L-alanine + 2-Oxoglutarate <=> 3-Sulfinylpyruvate + L-Glutamate (R02619, EC 2.6.1.1). Catalysed by aspartate aminotransferase: HRR99_10460.
Mercaptopyruvate => Pyruvate. Mercaptopyruvate + Thioredoxin <=> Hydrogen sulfide + Pyruvate + Thioredoxin disulfide (R03105, EC 2.8.1.2). Catalysed by thiosulfate/3-mercaptopyruvate sulfurtransferase: sseA (HRR99_05555), HRR99_15800.
L-Cysteine <=> Mercaptopyruvate. L-Cysteine + 2-Oxoglutarate <=> Mercaptopyruvate + Glutamate (R00896, EC 2.6.1.1). Catalysed by aspartate aminotransferase: HRR99_10460.
L-Cysteate <=> 3-Sulfopyruvate. L-Cysteate + 2-Oxoglutarate <=> 3-Sulfopyruvate + L-Glutamate (R02433, EC 2.6.1.1). Catalysed by aspartate aminotransferase: HRR99_10460.
L-Cystine => Thiocysteine. L-Cystine + H2O <=> Pyruvate + Ammonia + Thiocysteine (R02408, EC 4.4.1.13). Catalysed by cysteine-S-conjugate beta-lyase: HRR99_06390; cysteine-S-conjugate beta-lyase: HRR99_15835.
L-Serine => Dehydroalanine. L-Serine <=> Dehydroalanine + H2O (R00590, EC 4.3.1.17). Catalysed by L-serine dehydratase: HRR99_09165.
O-Phospho-L-serine <=> 3-Phosphonooxypyruvate. O-Phospho-L-serine + 2-Oxoglutarate <=> 3-Phosphonooxypyruvate + L-Glutamate (R04173, EC 2.6.1.52). Catalysed by phosphoserine aminotransferase: HRR99_11765.
3-Phosphonooxypyruvate <=> 3-Phospho-D-glycerate. 3-Phospho-D-glycerate + NAD+ <=> 3-Phosphonooxypyruvate + NADH + H+ (R01513, EC 1.1.1.95). Catalysed by D-3-phosphoglycerate dehydrogenase / 2-oxoglutarate reductase: HRR99_11760, HRR99_15885.
O-Phospho-L-serine => L-Cysteine. O-Phospho-L-serine + Hydrogen sulfide <=> L-Cysteine + Orthophosphate (R07274, EC 2.5.1.47). Catalysed by cysteine synthase: cysK, HRR99_05565, HRR99_18245.
(2R)-3-Sulfolactate <=> 3-Sulfopyruvate. (2R)-3-Sulfolactate + NAD+ <=> 3-Sulfopyruvate + NADH + H+ (R07136, EC 1.1.1.37). Catalysed by malate dehydrogenase: mdh (HRR99_13550).
(2R)-3-Sulfolactate <=> 3-Sulfopyruvate. (2R)-3-Sulfolactate + NADP+ <=> 3-Sulfopyruvate + NADPH + H+ (R07137, EC 1.1.1.338). Catalysed by (2R)-3-sulfolactate dehydrogenase (NADP+): HRR99_00325.

Compounds on the reference map, across all species:
S-Adenosyl-L-methionine; S-Adenosyl-L-homocysteine; Pyruvate; L-Alanine; L-Aspartate; Glutathione; Sulfate; L-Serine; L-Methionine; Sulfite; L-Cysteine; 2-Oxobutanoate; L-Homocysteine; 5'-Methylthioadenosine; 3-Phospho-D-glycerate; L-Homoserine; Hydrogen sulfide; Methanethiol; L-Aspartate 4-semialdehyde; L-Cystine; L-Cysteate; 3-Sulfino-L-alanine; D-Cysteine; Mercaptopyruvate; O-Acetyl-L-serine; O-Phospho-L-serine; O-Acetyl-L-homoserine; O-Phospho-L-homoserine; O-Succinyl-L-homoserine; S-Adenosylmethioninamine; 4-Methylthio-2-oxobutanoic acid; 1-Aminocyclopropane-1-carboxylate; L-Homocystine; Thiocysteine; Dehydroalanine; L-Cystathionine; (S)-2-Aminobutanoate; L-Methionine S-oxide; 4-Phospho-L-aspartate; 5-Methylthio-D-ribose; N-Formylmethionine; 3-Phosphonooxypyruvate; S-Inosyl-L-homocysteine; S-Ribosyl-L-homocysteine; S-Methyl-5-thio-D-ribose 1-phosphate; S-Methyl-5-thio-D-ribulose 1-phosphate; Nicotianamine; Aminoacyl-L-methionine; S-Glutathionyl-L-cysteine; 3-Sulfinylpyruvate; 3-Sulfopyruvate; 3-Mercaptolactate; S-Sulfo-L-cysteine; Ethylene; 3-(Methylthio)propanoate; Sulfur dioxide; 1-Deoxy-D-xylulose 5-phosphate; HSO3-; (S)-3-Sulfolactate; (2R)-3-Sulfolactate; 1,2-Dihydroxy-5-(methylthio)pent-1-en-3-one; 2,3-Diketo-5-methylthiopentyl-1-phosphate; 2-Hydroxy-3-keto-5-methylthiopentenyl-1-phosphate; N-Acyl-L-homoserine lactone; 5'-S-Methyl-5'-thioinosine; gamma-L-Glutamyl-L-2-aminobutyrate; Ophthalmate; S-Methyl-1-thio-D-xylulose 5-phosphate

The pathway described above: Cysteine and methionine metabolism - Agrobacterium vaccinii
KEGG pathway avq00270
Class: Metabolism > Amino acid metabolism

Cysteine and methionine are sulfur-containing amino acids. Cysteine is synthesized from serine through different pathways in different organism groups. In bacteria and plants, cysteine is converted from serine (via acetylserine) by transfer of hydrogen sulfide. In animals, methionine-derived homocysteine is used as sulfur source and its condensation product with serine (cystathionine) is converted to cysteine. Cysteine is metabolized to pyruvate in multiple routes. Methionine is an essential amino acid, which animals cannot synthesize. In bacteria and plants, methionine is synthesized from aspartate. S-Adenosylmethionine (SAM), synthesized from methionine and ATP, is a methyl group donor in many important transfer reactions including DNA methylation for regulation of gene expression. SAM may also be used to regenerate methionine in the methionine salvage pathway.

Modules complete in this genome:
Cysteine biosynthesis, serine => cysteine (M00021)

Related pathways:
Glycolysis / Gluconeogenesis; Alanine, aspartate and glutamate metabolism; Glycine, serine and threonine metabolism; Valine, leucine and isoleucine biosynthesis; Taurine and hypotaurine metabolism; Glutathione metabolism; Pyruvate metabolism; Propanoate metabolism; Pantothenate and CoA biosynthesis; Terpenoid backbone biosynthesis; Sulfur metabolism
